Organism: Schrenkiella parvula
Source: MapMan bin assignment (PLAZA 5.0)

Genes assigned to this bin (2):
- Sp3g17790
- Sp6g33990

MapMan bin: Vesicle trafficking > post-Golgi trafficking > vesicle tethering > RAB5-RAB7-dependent pathway > RAB5 nucleotide exchange factor (VPS9)
Identifier: 22.3.4.5.2
Parent bin: Vesicle trafficking > post-Golgi trafficking > vesicle tethering > RAB5-RAB7-dependent pathway
